# Citrate cycle (TCA cycle) - Streptococcus infantarius subsp. infantarius
KEGG pathway sif00020
Organism: Streptococcus infantarius subsp. infantarius (Prokaryotes > Bacteria > Bacilli > Streptococcus)
Derived from the reference map by orthology, which does not show that the pathway is active here.
Class: Metabolism > Carbohydrate metabolism

The citrate cycle (TCA cycle, Krebs cycle) is an important aerobic pathway for the final steps of the oxidation of carbohydrates and fatty acids. The cycle starts with acetyl-CoA, the activated form of acetate, derived from glycolysis and pyruvate oxidation for carbohydrates and from beta oxidation of fatty acids. The two-carbon acetyl group in acetyl-CoA is transferred to the four-carbon compound of oxaloacetate to form the six-carbon compound of citrate. In a series of reactions two carbons in citrate are oxidized to CO2 and the reaction pathway supplies NADH for use in the oxidative phosphorylation and other metabolic processes. The pathway also supplies important precursor metabolites including 2-oxoglutarate. At the end of the cycle the remaining four-carbon part is transformed back to oxaloacetate. According to the genome sequence data, many organisms seem to lack genes for the full cycle, but contain genes for specific segments.

Citrate cycle, first carbon oxidation, oxaloacetate => 2-oxoglutarate (module M00010, complete in this genome):
Step 1: Oxaloacetate + Acetyl-CoA <=> Citrate. Citrate + CoA <=> Acetyl-CoA + H2O + Oxaloacetate (R00351, EC 2.3.3.1, 2.3.3.5). Catalysed by citrate synthase: citA (Sinf_0581).
Step 2: Citrate <=> Isocitrate. Citrate <=> cis-Aconitate + H2O (R01325, EC 4.2.1.3). Catalysed by aconitate hydratase: citB (Sinf_0580). Then: Isocitrate <=> cis-Aconitate + H2O (R01900, EC 4.2.1.3). Catalysed by aconitate hydratase: citB. Alternatively: Citrate <=> Isocitrate (R01324, EC 4.2.1.3). Catalysed by aconitate hydratase: citB.
Step 3: Isocitrate => 2-Oxoglutarate. Isocitrate + NADP+ <=> Oxalosuccinate + NADPH + H+ (R01899, EC 1.1.1.42). Catalysed by isocitrate dehydrogenase: icd (Sinf_0582). Then: Oxalosuccinate <=> 2-Oxoglutarate + CO2 (R00268, EC 1.1.1.42). Catalysed by isocitrate dehydrogenase: icd. Alternatively: Isocitrate + NADP+ <=> 2-Oxoglutarate + CO2 + NADPH + H+ (R00267, EC 1.1.1.42). Catalysed by isocitrate dehydrogenase: icd.

Pyruvate oxidation, pyruvate => acetyl-CoA (module M00307, complete in this genome):
Step 1: Pyruvate + Thiamin diphosphate => 2-(alpha-Hydroxyethyl)thiamine diphosphate. Pyruvate + Thiamin diphosphate <=> 2-(alpha-Hydroxyethyl)thiamine diphosphate + CO2 (R00014, EC 1.2.4.1). Catalysed by pyruvate dehydrogenase E1 component subunit alpha: acoA (Sinf_0848); pyruvate dehydrogenase E1 component subunit beta: Sinf_0849.
Step 2: 2-(alpha-Hydroxyethyl)thiamine diphosphate + Enzyme N6-(lipoyl)lysine <=> [Dihydrolipoyllysine-residue acetyltransferase] S-acetyldihydrolipoyllysine + Thiamin diphosphate (R03270, EC 1.2.4.1). Catalysed by pyruvate dehydrogenase E1 component subunit alpha: acoA; pyruvate dehydrogenase E1 component subunit beta: Sinf_0849.
Step 3: [Dihydrolipoyllysine-residue acetyltransferase] S-acetyldihydrolipoyllysine <=> Acetyl-CoA + Enzyme N6-(dihydrolipoyl)lysine. Acetyl-CoA + Enzyme N6-(dihydrolipoyl)lysine <=> CoA + [Dihydrolipoyllysine-residue acetyltransferase] S-acetyldihydrolipoyllysine (R02569, EC 2.3.1.12). Catalysed by pyruvate dehydrogenase E2 component (dihydrolipoyllysine-residue acetyltransferase): Sinf_0850.
* Alternative to steps 1-3: Pyruvate => Acetyl-CoA. Pyruvate + CoA + NAD+ <=> Acetyl-CoA + CO2 + NADH + H+ (R00209, EC 1.2.1.104). Catalysed by pyruvate dehydrogenase E1 component subunit alpha: acoA; pyruvate dehydrogenase E1 component subunit beta: Sinf_0849; dihydrolipoyl dehydrogenase: Sinf_0851; pyruvate dehydrogenase E2 component (dihydrolipoyllysine-residue acetyltransferase): Sinf_0850.
Step 4: Enzyme N6-(dihydrolipoyl)lysine <=> Enzyme N6-(lipoyl)lysine. Enzyme N6-(dihydrolipoyl)lysine + NAD+ <=> Enzyme N6-(lipoyl)lysine + NADH + H+ (R07618, EC 1.8.1.4). Catalysed by dihydrolipoyl dehydrogenase: Sinf_0851.

Modules complete in this genome:
* Citrate cycle, first carbon oxidation, oxaloacetate => 2-oxoglutarate (M00010)
* Pyruvate oxidation, pyruvate => acetyl-CoA (M00307)
